# Phenylalanine, tyrosine and tryptophan biosynthesis - Amycolatopsis methanolica
KEGG pathway amq00400
Organism: Amycolatopsis methanolica (Prokaryotes > Bacteria > Actinomycetota > Amycolatopsis)
Derived from the reference map by orthology, which does not show that the pathway is active here.
Class: Metabolism > Amino acid metabolism

Shikimate pathway, phosphoenolpyruvate + erythrose-4P => chorismate (module M00022, partly present)
1) Phosphoenolpyruvate + D-Erythrose 4-phosphate => 2-Dehydro-3-deoxy-D-arabino-heptonate 7-phosphate. Phosphoenolpyruvate + D-Erythrose 4-phosphate + H2O <=> 2-Dehydro-3-deoxy-D-arabino-heptonate 7-phosphate + Orthophosphate (R01826, EC 2.5.1.54). Catalysed by 3-deoxy-7-phosphoheptulonate synthase: aroF (AMETH_4898), aroG (AMETH_5055).
2) 2-Dehydro-3-deoxy-D-arabino-heptonate 7-phosphate => 3-Dehydroquinate. 2-Dehydro-3-deoxy-D-arabino-heptonate 7-phosphate <=> 3-Dehydroquinate + Orthophosphate (R03083, EC 4.2.3.4). Catalysed by 3-dehydroquinate synthase: aroB (AMETH_4157).
3) 3-Dehydroquinate <=> 3-Dehydroshikimate. 3-Dehydroquinate <=> 3-Dehydroshikimate + H2O (R03084, EC 4.2.1.10). Catalysed by 3-dehydroquinate dehydratase II: AMETH_4156.
4) 3-Dehydroshikimate <=> Shikimate. Reaction R02413. No gene is listed for this step.
5) Shikimate => Shikimate 3-phosphate. ATP + Shikimate <=> ADP + Shikimate 3-phosphate (R02412, EC 2.7.1.71). Catalysed by shikimate kinase: aroK (AMETH_4158).
6) Shikimate 3-phosphate <=> 5-O-(1-Carboxyvinyl)-3-phosphoshikimate. Phosphoenolpyruvate + Shikimate 3-phosphate <=> Orthophosphate + 5-O-(1-Carboxyvinyl)-3-phosphoshikimate (R03460, EC 2.5.1.19). Catalysed by 3-phosphoshikimate 1-carboxyvinyltransferase: aroA (AMETH_2698).
7) 5-O-(1-Carboxyvinyl)-3-phosphoshikimate => Chorismate. 5-O-(1-Carboxyvinyl)-3-phosphoshikimate <=> Chorismate + Orthophosphate (R01714, EC 4.2.3.5). Catalysed by chorismate synthase: aroC (AMETH_4159).

Tryptophan biosynthesis, chorismate => tryptophan (module M00023, partly present)
1) Chorismate => Anthranilate. Chorismate + Ammonia <=> Anthranilate + Pyruvate + H2O (R00985, EC 4.1.3.27). Catalysed by anthranilate synthase component I: trpE (AMETH_5074). Alternatively: Chorismate + L-Glutamine <=> Anthranilate + Pyruvate + L-Glutamate (R00986, EC 4.1.3.27). Catalysed by anthranilate synthase component I: trpE.
2) Anthranilate <=> N-(5-Phospho-D-ribosyl)anthranilate. N-(5-Phospho-D-ribosyl)anthranilate + Diphosphate <=> Anthranilate + 5-Phospho-alpha-D-ribose 1-diphosphate (R01073, EC 2.4.2.18). Catalysed by anthranilate phosphoribosyltransferase: trpD (AMETH_5128).
3) N-(5-Phospho-D-ribosyl)anthranilate <=> 1-(2-Carboxyphenylamino)-1-deoxy-D-ribulose 5-phosphate (R03509, EC 5.3.1.24). Catalysed by phosphoribosylanthranilate isomerase: AMETH_4371; phosphoribosyl isomerase A: hisA (AMETH_5080).
4) 1-(2-Carboxyphenylamino)-1-deoxy-D-ribulose 5-phosphate <=> Indoleglycerol phosphate. 1-(2-Carboxyphenylamino)-1-deoxy-D-ribulose 5-phosphate <=> Indoleglycerol phosphate + CO2 + H2O (R03508, EC 4.1.1.48). Catalysed by indole-3-glycerol phosphate synthase: trpC (AMETH_5072).
5) Indoleglycerol phosphate <=> L-Tryptophan. L-Serine + Indoleglycerol phosphate <=> L-Tryptophan + D-Glyceraldehyde 3-phosphate + H2O (R02722, EC 4.2.1.20). Catalysed by tryptophan synthase alpha chain: trpA (AMETH_5070); tryptophan synthase beta chain: trpB (AMETH_5071); tryptophan synthase beta chain: trpB (AMETH_5421).

Phenylalanine biosynthesis, chorismate => phenylpyruvate => phenylalanine (module M00024, partly present)
1) Chorismate <=> Prephenate (R01715, EC 5.4.99.5). Catalysed by chorismate mutase: AMETH_0760.
2) Prephenate => Phenylpyruvate. Prephenate <=> Phenylpyruvate + H2O + CO2 (R01373, EC 4.2.1.51). Catalysed by prephenate dehydratase: pheA (AMETH_0203).
3) Phenylpyruvate <=> L-Phenylalanine. L-Phenylalanine + 2-Oxoglutarate <=> Phenylpyruvate + L-Glutamate (R00694, EC 2.6.1.1, 2.6.1.9). Catalysed by aspartate aminotransferase: aspC (AMETH_1808), aspC (AMETH_0622); histidinol-phosphate aminotransferase: hisC (AMETH_0287), hisC (AMETH_5454), hisC (AMETH_5094).

Tyrosine biosynthesis, chorismate => HPP => tyrosine (module M00025, partly present)
1) Chorismate <=> Prephenate. Reaction R01715 (AMETH_0760), as in step 1 of module M00024.
2) Prephenate <=> 3-(4-Hydroxyphenyl)pyruvate. Prephenate + NAD+ <=> 3-(4-Hydroxyphenyl)pyruvate + CO2 + NADH + H+ (R01728, EC 1.3.1.12). Catalysed by prephenate dehydrogenase: tyrA (AMETH_0345).
3) 3-(4-Hydroxyphenyl)pyruvate <=> L-Tyrosine. L-Tyrosine + 2-Oxoglutarate <=> 3-(4-Hydroxyphenyl)pyruvate + L-Glutamate (R00734, EC 2.6.1.1, 2.6.1.9). Catalysed by aspartate aminotransferase: aspC; histidinol-phosphate aminotransferase: hisC.

Further reactions
  L-Arogenate => L-Phenylalanine. L-Arogenate <=> L-Phenylalanine + H2O + CO2 (R00691, EC 4.2.1.51). Catalysed by prephenate dehydratase: pheA.
  3-Dehydroshikimate => 3,4-Dihydroxybenzoate. 3-Dehydroshikimate <=> 3,4-Dihydroxybenzoate + H2O (R01627, EC 4.2.1.118). Catalysed by 3-dehydroshikimate dehydratase: AMETH_5671.
  Indoleglycerol phosphate <=> Indole. Indoleglycerol phosphate <=> Indole + D-Glyceraldehyde 3-phosphate (R02340, EC 4.2.1.20). Catalysed by tryptophan synthase alpha chain: trpA; tryptophan synthase beta chain: trpB; tryptophan synthase beta chain: trpB.
  Indole => L-Tryptophan. L-Serine + Indole <=> L-Tryptophan + H2O (R00674, EC 4.2.1.20). Catalysed by tryptophan synthase alpha chain: trpA; tryptophan synthase beta chain: trpB; tryptophan synthase beta chain: trpB.

Compounds on the reference map, across all species
Phosphoenolpyruvate; L-Tryptophan; L-Phenylalanine; L-Tyrosine; Anthranilate; 5-Phospho-alpha-D-ribose 1-diphosphate; Phenylpyruvate; 3,4-Dihydroxybenzoate; Chorismate; Prephenate; D-Erythrose 4-phosphate; Quinate; D-Fructose 1,6-bisphosphate; L-Aspartate 4-semialdehyde; Indole; Shikimate; 3-Hydroxybenzoate; L-Arogenate; 3-Dehydroquinate; D-Fructose 1-phosphate; 3-(4-Hydroxyphenyl)pyruvate; 5-O-(1-Carboxyvinyl)-3-phosphoshikimate; 1-(2-Carboxyphenylamino)-1-deoxy-D-ribulose 5-phosphate; 3-Dehydroshikimate; Shikimate 3-phosphate; Indoleglycerol phosphate; N-(5-Phospho-D-ribosyl)anthranilate; 2-Dehydro-3-deoxy-D-arabino-heptonate 7-phosphate; 6-Deoxy-5-ketofructose 1-phosphate; 2-Amino-3,7-dideoxy-D-threo-hept-6-ulosonic acid; L-Homophenylalanine; 2-Oxo-4-phenylbutyric acid; 2-Benzylmalic acid; 3-Benzylmalic acid; (4R,5R)-4,5-Dihydroxycyclohexa-1(6),2-diene-1-carboxylate

Related pathways
  Glycolysis / Gluconeogenesis; Pentose phosphate pathway; Ubiquinone and other terpenoid-quinone biosynthesis; Tyrosine metabolism; Phenylalanine metabolism; Benzoate degradation; Tryptophan metabolism; Carbon fixation by Calvin cycle; Folate biosynthesis; Biosynthesis of siderophore group nonribosomal peptides; Biosynthesis of enediyne antibiotics
